One subsystem of phaeogem Fistulifera solaris, a genome-scale metabolic model of Fistulifera solaris: 3 reactions and 11 genes.

1. CDP-diacylglycerol--glycerol-3-phosphate 3-phosphatidyltransferase
   a CDP-diacylglycerol + sn-glycerol 3-phosphate => CMP + a phosphatidylglycerophosphate + H+  (cytosol)
   Genes: (FisN_3Lh555 and FisN_3Hh555) or (FisN_36Hu039) or (FisN_7Hh319 and FisN_7Lh319)

2. PGP phosphatase
   a phosphatidylglycerophosphate + H2O => a phosphatidylglycerol + phosphate  (cytosol)
   Genes: (FisN_25Hu089) or (FisN_6Lh371 and FisN_6Hh371) or (FisN_12Lh275 and FisN_12Hh275) or (FisN_4Hu524)

3. cardiolipin synthase
   a phosphatidylethanolamine + a phosphatidylglycerol => a cardiolipin + ethanolamine  (cytosol)
   Genes: FisN_7Hh319 and FisN_7Lh319

Subsystem: cardiolipin biosynthesis III